Target: PLIN1
Organism: Homo sapiens
Evidence: text mining, prediction, high-throughput screens or automatic expansion of pathway diagrams; not curated as such by hand
Identifier: O60240
Protein name: Perilipin-1

Text-mined or predicted regulation:
- OPA1 (Dynamin-like GTPase OPA1, mitochondrial) acts on PLIN1 [REACH; PMID 29688805]
- RPS6KA3 (Ribosomal protein S6 kinase alpha-3) acts on PLIN1 [NetworKIN; PMID 17570479]
- Signalling regulators without a cited paper, each acts on PLIN1: CAV1, PPP1CA, PPP1CB, PPP1CC, PRKACB, PRKACG [Reactome]
- ESR1 (Estrogen receptor) induces transcription of PLIN1 [ExTRI; PMID 18243128]
- NR1H3 (Oxysterols receptor LXR-alpha) induces transcription of PLIN1 [ExTRI; PMID 21030586]
- Transcription factors without a cited paper, each regulates transcription of PLIN1: CEBPA [ARACNe-GTEx, PAZAR, DoRothEA confidence D]; CTCF, EGR1, GATA2, GATA3, HNF4A [PAZAR, DoRothEA confidence D]
- Phosphorylation at Ser81 by RPS6KA3 [KEA; PMID 17570479]; PPP1CC [Reactome]; PPP1CB [Reactome]; PPP1CA [Reactome]; CAV1 [Reactome]; PRKACG [Reactome]; PRKACB [Reactome]
- Phosphorylation at Ser277 by RPS6KA3 [KEA; PMID 17570479]; PPP1CC [Reactome]; PPP1CB [Reactome]; PPP1CA [Reactome]; CAV1 [Reactome]; PRKACG [Reactome]; PRKACB [Reactome]
- Phosphorylation at Ser497 by OPA1 [REACH; PMID 29688805]
- Phosphorylation at Ser522 by OPA1 [REACH; PMID 29688805]